Chromatin organisation > DNA methylation > RNA-independent DNA methylation > BRAT1-BRP1 anti-silencing regulator complex > component BRP1
Avicennia marina, MapMan bin assignment (PLAZA 5.0)

Identifier: 12.5.2.6.2
Parent bin: Chromatin organisation > DNA methylation > RNA-independent DNA methylation > BRAT1-BRP1 anti-silencing regulator complex

Genes assigned to this bin (1):
- MSTRG.14209
